1,6-anhydro-N-acetylmuramate degradation in Sphingobium wenxiniae

Class: Amino-sugar metabolism. Proteins placed by automatic annotation (unreviewed entries).

Member: anhydro-N-acetylmuramic acid kinase (EC 2.7.1.170). Genes: anmK (ATN00_16290, A0A0S3F1Q6), anmK (IQ35_01063, A0A562KL35)
  1,6-anhydro-N-acetyl-beta-muramate + ATP + H2O = N-acetyl-D-muramate 6-phosphate + ADP + H(+) [RHEA:24952]
